Organism: Agitococcus lubricus. Proteins placed by automatic annotation (unreviewed entries).

Member: acyl phosphate:glycerol-3-phosphate acyltransferase (EC 2.3.1.275). Genes: plsY (C8N29_10943, A0A2T5IYP4)
  an acyl phosphate + sn-glycerol 3-phosphate = a 1-acyl-sn-glycero-3-phosphate + phosphate [RHEA:34075]
Member: phosphate acyltransferase (EC 2.3.1.274). Genes: plsX (C8N29_107108, A0A2T5IZD3)
  a fatty acyl-[ACP] + phosphate = an acyl phosphate + holo-[ACP] [RHEA:42292]

Pathway: phospholipid metabolism (lipid metabolism) in Agitococcus lubricus.
